Purine synthesis in Bilophila wadsworthia 3 1 6
Subsystem of AGORA2 Bilophila wadsworthia 3 1 6, a genome-scale metabolic model of Bilophila wadsworthia 3 1 6, version 2.01. It holds 11 reactions and 11 genes.

1. adenylsuccinate lyase, EC 4.3.2.2
   N6-(1,2-Dicarboxyethyl)-AMP <=> AMP + Fumarate  (cytosol)
   Genes: 563192.3.peg.796

2. adenylosuccinate lyase, EC 4.3.2.2
   (S)-2-[5-Amino-1-(5-phospho-D-ribosyl)imidazole-4-carboxamido]succinate <=> 5-Amino-1-(5-Phospho-D-ribosyl)imidazole-4-carboxamide + Fumarate  (cytosol)
   Genes: 563192.3.peg.796

3. Phosphoribosylaminoimidazolecarboxamide Formyltransferase, EC 2.1.2.3
   10-Formyltetrahydrofolate + 5-Amino-1-(5-Phospho-D-ribosyl)imidazole-4-carboxamide <=> 5-Formamido-1-(5-phospho-D-ribosyl)imidazole-4-carboxamide + 5,6,7,8-Tetrahydrofolate  (cytosol)
   Genes: 563192.3.968_12.peg

4. IMP Cyclohydrolase, EC 2.1.2.3, 3.5.4.10
   Water + IMP <=> 5-Formamido-1-(5-phospho-D-ribosyl)imidazole-4-carboxamide  (cytosol)
   Genes: 563192.3.818.peg

5. Glutamine Phosphoribosyldiphosphate Amidotransferase, EC 2.4.2.14
   L-glutamine + Water + 5-Phospho-alpha-D-ribose 1-diphosphate => L-glutamate + Diphosphate + 5-Phospho-beta-D-ribosylamine  (cytosol)
   Genes: 563192.3.3122.peg

6. phosphoribosylglycinamide synthetase, EC 6.3.4.13
   ATP + Glycine + 5-Phospho-beta-D-ribosylamine => ADP + N1-(5-Phospho-D-ribosyl)glycinamide + proton + hydrogenphosphate  (cytosol)
   Genes: 563192.3.2373.peg

7. phosphoribosylglycinamide formyltransferase, irreversible, EC 2.1.2.2
   10-Formyltetrahydrofolate + N1-(5-Phospho-D-ribosyl)glycinamide => N2-Formyl-N1-(5-phospho-D-ribosyl)glycinamide + proton + 5,6,7,8-Tetrahydrofolate  (cytosol)
   Genes: 563192.3.1178_3.peg

8. Phosphoribosylformylglycinamidine Synthase, EC 6.3.5.3
   ATP + N2-Formyl-N1-(5-phospho-D-ribosyl)glycinamide + L-glutamine + Water => ADP + 2-(Formamido)-N1-(5-phospho-D-ribosyl)acetamidine + L-glutamate + proton + hydrogenphosphate  (cytosol)
   Genes: 563192.3.1609_6.peg or 563192.3.3149_7_5.peg or 563192.3.3149_7_5.peg

9. phosphoribosylaminoimidazole synthase, EC 6.3.3.1
   ATP + 2-(Formamido)-N1-(5-phospho-D-ribosyl)acetamidine => ADP + 5-amino-1-(5-phospho-D-ribosyl)imidazole + 2 proton + hydrogenphosphate  (cytosol)
   Genes: 563192.3.1725_8.peg

10. Phosphoribosylaminoimidazole carboxylase, EC 4.1.1.21
   5-amino-1-(5-phospho-D-ribosyl)imidazole + ATP + Bicarbonate => 5-amino-1-(5-phospho-D-ribosyl)imidazole-4-carboxylate + ADP + proton + hydrogenphosphate  (cytosol)
   Genes: 563192.3.2372_22.peg

11. phosphoribosylaminoimidazolesuccinocarboxamide synthase, EC 6.3.2.6
   5-amino-1-(5-phospho-D-ribosyl)imidazole-4-carboxylate + L-aspartate + ATP => (S)-2-[5-Amino-1-(5-phospho-D-ribosyl)imidazole-4-carboxamido]succinate + ADP + proton + hydrogenphosphate  (cytosol)
   Genes: 563192.3.3524_10.peg

Genes: 563192.3.peg.796, 563192.3.968_12.peg, 563192.3.2372_22.peg, 563192.3.1178_3.peg, 563192.3.3122.peg, 563192.3.818.peg, 563192.3.2373.peg, 563192.3.1725_8.peg, 563192.3.3524_10.peg, 563192.3.1609_6.peg, 563192.3.3149_7_5.peg